Non-homologous end-joining - Girardinichthys multiradiatus (darkedged splitfin)
KEGG pathway gmu03450
Organism: Girardinichthys multiradiatus (darkedged splitfin) (Eukaryotes > Animals > Fishes > other Teleostei)
Projected from a reference pathway through KEGG orthologs, so not all of it need apply to this organism.
Class: Genetic Information Processing > Replication and repair

[Genes]
dntt (124859346): DNA nucleotidylexotransferase [K00977; EC 2.7.7.31]
124863075: DNA polymerase lambda-like [K03512; EC 2.7.7.7, 4.2.99.-]
124863792: DNA polymerase lambda-like [K03512; EC 2.7.7.7, 4.2.99.-]
polm (124872862): DNA-directed DNA/RNA polymerase mu isoform X1 [K03513; EC 2.7.7.7]
fen1 (124858113): flap endonuclease 1 [K04799; EC 3.1.-.-]
zgc:110269 (124869912): probable flap endonuclease 1 homolog isoform X1 [K04799; EC 3.1.-.-]
prkdc (124858125): DNA-dependent protein kinase catalytic subunit [K06642; EC 2.7.11.1]
lig4 (124861850): DNA ligase 4 [K10777; EC 6.5.1.1]
mre11a (124884298): double-strand break repair protein MRE11 [K10865]
rad50 (124876573): DNA repair protein RAD50 [K10866; EC 3.6.-.-]
xrcc6 (124875657): X-ray repair cross-complementing protein 6 [K10884]
xrcc5 (124871004): X-ray repair cross-complementing protein 5 [K10885]
xrcc4 (124873119): DNA repair protein XRCC4 isoform X1 [K10886]
dclre1c (124883179): protein artemis [K10887; EC 3.1.-.-]
nhej1 (124861951): non-homologous end-joining factor 1 isoform X1 [K10980]
